Pathway: ABC transporters - Sphingomonas panacis
KEGG pathway span02010
Organism: Sphingomonas panacis (Prokaryotes > Bacteria > Alphaproteobacteria > Sphingomonas)
The steps and any description are KEGG's general ones. This genome's genes are matched to them by orthology.
Class: Environmental Information Processing > Membrane transport

[Interactions and regulation (reference wiring, genes placed by orthology)]
  Orthophosphate is linked to the complex of AWL63_12730 [pstB] + AWL63_12735 [pstA] + AWL63_12740 [pstC] + AWL63_12745 [pstS] (relation type not given).
  Capsular polysaccharide is linked to the complex of AWL63_10860 [kpsM] + AWL63_10855 [kpsT] + AWL63_10865 [kpsE]/AWL63_20675 [kpsE] (relation type not given).
  Alkanesulfonate is linked to the complex of AWL63_15890 [ssuB] + AWL63_15895 [ssuC] + AWL63_15840 [ssuA]/AWL63_15870 [ssuA] (relation type not given).
  Molybdate is linked to the complex of AWL63_12710 [modC] + AWL63_12705 [modB] + AWL63_00080 [modA]/AWL63_12700 [modA] (relation type not given).
  Lipoprotein is linked to the complex of AWL63_13835 [lolD] + AWL63_13830 [lolC_E_F] (relation type not given).
  Lipopolysaccharide is linked to the complex of AWL63_02770 [lptB] + AWL63_08550 [lptG] + AWL63_08555 [lptF] (relation type not given).
  Heme is linked to the complex of AWL63_02940 [ccmA] + AWL63_02945 [ccmB] + AWL63_13875 [ccmC] (relation type not given).
  Betaine/Choline/L-Proline is linked to the complex of AWL63_01105 [opuA] + AWL63_01100 [opuC] (relation type not given).
  Phospholipid is linked to the complex of AWL63_06535 [mlaF] + AWL63_06540 [mlaE] + AWL63_21340 [mlaC] + AWL63_06530 [mlaD] (relation type not given).
  Erythritol is linked to the complex of AWL63_00210 [eryE] + AWL63_00205 [eryF] + AWL63_00195 [eryG] (relation type not given).

[Genes]
  AWL63_12710: molybdenum ABC transporter ATP-binding protein [K02017; EC 7.3.2.5]
  AWL63_12705: molybdate ABC transporter permease [K02018]
  AWL63_00080: ABC transporter substrate-binding protein [K02020]
  AWL63_12700: molybdenum ABC transporter substrate-binding protein [K02020]
  AWL63_12730: phosphate ABC transporter ATP-binding protein [K02036; EC 7.3.2.1]
  AWL63_12740: phosphate ABC transporter permease [K02037]
  AWL63_12735: phosphate ABC transporter permease [K02038]
  AWL63_12745: phosphate ABC transporter substrate-binding protein [K02040]
  AWL63_06535: ABC transporter ATP-binding protein [K02065]
  AWL63_06540: ABC transporter permease [K02066]
  AWL63_06530: mammalian cell entry protein [K02067]
  AWL63_02940: heme ABC transporter ATP-binding protein CcmA [K02193; EC 7.6.2.5]
  AWL63_02945: heme ABC transporter permease CcmB [K02194]
  AWL63_13875: heme ABC transporter permease [K02195]
  AWL63_01100: ABC transporter permease [K05845]
  AWL63_01105: ABC transporter ATP-binding protein [K05847; EC 7.6.2.9]
  AWL63_02770: LPS export ABC transporter ATP-binding protein [K06861; EC 7.5.2.5]
  AWL63_08555: LPS export ABC transporter permease LptF [K07091]
  AWL63_21340: hopanoid biosynthesis protein HpnM [K07323]
  AWL63_10860: sugar ABC transporter permease [K09688]
  AWL63_10855: ATP-binding protein [K09689; EC 7.6.2.12]
  AWL63_13830: ABC transporter substrate-binding protein [K09808]
  AWL63_13835: ABC transporter [K09810; EC 7.6.2.-]
  AWL63_05725: permease [K09811]
  AWL63_05720: cell division ATP-binding protein FtsE [K09812]
  AWL63_10865: hypothetical protein [K10107]
  AWL63_20675: hypothetical protein [K10107]
  AWL63_08550: LPS export ABC transporter permease LptG [K11720]
  AWL63_18635: ATPase [K12541]
  AWL63_18390: hypothetical protein [K13409]
  AWL63_15840: hypothetical protein [K15553]
  AWL63_15870: aliphatic sulfonate ABC transporter substrate-binding protein [K15553]
  AWL63_15895: ABC transporter permease [K15554]
  AWL63_15890: sulfonate ABC transporter ATP-binding protein [K15555; EC 7.6.2.14]
  AWL63_17785: cysteine ABC transporter permease [K16012]
  AWL63_22930: hypothetical protein [K16012]
  AWL63_17780: ABC transporter ATP-binding protein [K16013]
  AWL63_22925: ABC transporter ATP-binding protein [K16013]
  AWL63_00195: D-ribose ABC transporter substrate-binding protein [K17202]
  AWL63_00205: sugar ABC transporter permease [K17203]
  AWL63_00210: hypothetical protein [K17204]
  AWL63_05460: metal ABC transporter permease [K24821]
